Cytoskeleton organisation > microtubular network > alpha-beta-Tubulin heterodimer
Brassica rapa, MapMan bin assignment (PLAZA 5.0)

Identifier: 20.1.1
Parent bin: Cytoskeleton organisation > microtubular network
Child terms with annotated genes: Cytoskeleton organisation > microtubular network > alpha-beta-Tubulin heterodimer > component alpha-Tubulin (8); Cytoskeleton organisation > microtubular network > alpha-beta-Tubulin heterodimer > component beta-Tubulin (16)

Cytoskeleton organisation > microtubular network > alpha-beta-Tubulin heterodimer > component alpha-Tubulin (8):
- BraA02t05531Z
- BraA02t05532Z
- BraA05t20944Z
- BraA03t10279Z
- BraA08t32372Z
- BraA10t44069Z
- BraA06t23550Z
- BraA10t44070Z

Cytoskeleton organisation > microtubular network > alpha-beta-Tubulin heterodimer > component beta-Tubulin (16):
- BraA01t01175Z
- BraA01t02515Z
- BraA02t07874Z
- BraA03t14329Z
- BraA04t17799Z
- BraA05t20034Z
- BraA05t20498Z
- BraA06t25143Z
- BraA06t25646Z
- BraA06t25894Z
- BraA06t26394Z
- BraA06t27599Z
- BraA07t31665Z
- BraA08t33479Z
- BraA09t37705Z
- BraA10t44621Z
